CFHR3: predicted functional interactions
Reactome functional interaction network. Organism: Homo sapiens.

- CFHR3 has a predicted functional interaction (classifier score) with CFH (0.90), CFHR2 (0.88).